Organism: Mesorhizobium erdmanii. Proteins placed by automatic annotation (unreviewed entries).

Other members. Genes: puuE (EB233_01875, A0A6M7UAY0)

Pathway: urate degradation (purine metabolism) in Mesorhizobium erdmanii.
